Neurotrophin signaling pathway - Muntiacus reevesi (Reeves' muntjac)
KEGG pathway mree04722
Organism: Muntiacus reevesi (Reeves' muntjac) (Eukaryotes > Animals > Mammals > Artiodactyla)
The steps and any description are KEGG's general ones. This genome's genes are matched to them by orthology.
Class: Organismal Systems > Nervous system

[Interactions and regulation (reference wiring, genes placed by orthology)]
* NGF activates NTRK1 and NGFR by binding.
* NTRK1 activates KIDINS220, SH2B2, SH2B3/SH2B1, SHC1 group (SHC1, SHC2, SHC3, SHC4) and IRS1 by phosphorylation.
* NTRK1 activates FRS2 and PLCG1/PLCG2.
* NTRK1 binds GRB2, ABL1 and MATK.
* FRS2 binds CRKL/CRK.
* CRKL/CRK binds RAPGEF1.
* RAPGEF1 activates RAP1A/RAP1B.
* RAP1A/RAP1B activates BRAF.
* BRAF activates MAP2K1/MAP2K2.
* MAP2K1/MAP2K2 activates MAPK1/MAPK3 by phosphorylation.
* MAPK1/MAPK3 activates RPS6KA6 group (RPS6KA6, RPS6KA3, RPS6KA1, RPS6KA2) and RPS6KA5 by phosphorylation.
* MAPK1/MAPK3 inhibits HRAS/KRAS/NRAS by phosphorylation.
* HRAS/KRAS/NRAS activates RAF1/BRAF and PIK3R1 group (PIK3R1, PIK3R3, PIK3R2, PIK3CD, PIK3CB, PIK3CA).
* HRAS/KRAS/NRAS indirectly activates MAP3K3.
* HRAS/KRAS/NRAS indirectly activates MAPK13 group (MAPK13, MAPK14, MAPK11, MAPK12) by phosphorylation.
* MAP3K3 activates MAP2K5 by phosphorylation.
* MAP2K5 activates MAPK7 by phosphorylation.
* MAPK7 activates RPS6KA6 group by phosphorylation.
* RPS6KA6 group activates ATF4 by phosphorylation.
* RPS6KA6 group inhibits HRAS/KRAS/NRAS by phosphorylation.
* ATF4 induces expression of BCL2.
* RAF1/BRAF activates MAP2K1/MAP2K2 by phosphorylation.
* MAPK13 group activates MAPKAPK2 by phosphorylation.
* MAPKAPK2 activates ATF4.
* PIK3R1 group activates AKT1/AKT2/AKT3 and PDPK1 via Phosphatidylinositol-3,4,5-trisphosphate.
* PDPK1 activates AKT1/AKT2/AKT3.
* AKT1/AKT2/AKT3 indirectly phosphorylates NFKBIB/NFKBIA/NFKBIE.
* AKT1/AKT2/AKT3 inhibits FOXO3, BAD and GSK3B by phosphorylation.
* FOXO3 induces expression of FASLG.
* NFKBIB/NFKBIA/NFKBIE dissociates from NFKB1/RELA.
* RPS6KA5 activates ATF4 by phosphorylation.
* KIDINS220 binds CRKL/CRK.
* SH2B3/SH2B1 binds GRB2.
* GRB2 binds SOS1/SOS2 and PTPN11/136169108 [PTPN11].
* PTPN11/136169108 [PTPN11] binds PIK3R1 group.
* SOS1/SOS2 activates HRAS/KRAS/NRAS.
* SH2B2 binds GRB2.
* IRS1 activates PIK3R1 group.
* SHC1 group binds GAB1 and GRB2.
* GAB1 binds PIK3R1 group.
* PLCG1/PLCG2 activates PRKCD via Diacylglycerol.
* PLCG1/PLCG2 activates CALM3 group (CALM3, CALM2, CALML6, CALML4, CALM1, 136145676 [CALM], 136158488 [CALM], 136160686 [CALM]) via Calcium cation.
* CALM3 group activates CAMK2D group (CAMK2D, CAMK2A, CAMK2G, CAMK2B, CAMK4).
* CAMK2D group indirectly activates ATF4.
* PRKCD activates MAP2K1/MAP2K2.
* NGFR binds ARHGDIA/ARHGDIG/ARHGDIB, PRDM4, MAGED1, TRAF6, 136157725 [ZNF274], RIPK2, IRAK1 group (IRAK1, IRAK2, IRAK3, IRAK4) and SORT1.
* NGFR inhibits RHOA.
* NGFR activates CDC42, RAC1 and BEX3.
* NGFR inhibits PIK3R1 group via N-Acylsphingosine.
* ARHGDIA/ARHGDIG/ARHGDIB activates RHOA.
* TRAF6 ubiquitinates 136157725 [ZNF274].
* TRAF6 activates MAPK10/MAPK9/MAPK8.
* MAPK10/MAPK9/MAPK8 activates JUN and TP53.
* TP53 activates BAX.
* BEX3 binds YWHAE.
* RAC1 activates MAP3K1 and MAP3K5.
* MAP3K5 activates MAP2K7.
* MAP2K7 activates MAPK10/MAPK9/MAPK8.
* MAP3K1 activates MAP2K7.
* CDC42 activates MAP3K1 and MAP3K5.
* BDNF activates NTRK2 and NGFR by binding.
* NTRK2 activates SH2B2, SH2B3/SH2B1, SHC1 group and IRS1 by phosphorylation.
* NTRK2 binds GRB2, ABL1 and MATK.
* NTRK2 activates PLCG1/PLCG2.
* NTF4 activates NTRK2 and NGFR by binding.
* NTF3 activates NTRK1, NTRK2, NTRK3 and NGFR by binding.
* NTRK3 activates SH2B2, SH2B3/SH2B1, SHC1 group and IRS1 by phosphorylation.
* NTRK3 binds GRB2, ABL1 and MATK.
* NTRK3 activates PLCG1/PLCG2.
* TP73 inhibits TP53.
* The complex of IRAK1 group + TRAF6 indirectly activates IKBKB.
* IKBKB phosphorylates NFKBIB/NFKBIA/NFKBIE.

[Genes]
* PIK3CD (136168397): phosphatidylinositol-4,5-bisphosphate 3-kinase catalytic subunit alpha/beta/delta [K00922; EC 2.7.1.153]
* PIK3CB (136173277): phosphatidylinositol-4,5-bisphosphate 3-kinase catalytic subunit alpha/beta/delta [K00922; EC 2.7.1.153]
* PIK3CA (136173768): phosphatidylinositol-4,5-bisphosphate 3-kinase catalytic subunit alpha/beta/delta [K00922; EC 2.7.1.153]
* PLCG1 (136159600): phosphatidylinositol phospholipase C, gamma-1 [K01116; EC 3.1.4.11]
* BAD (136169687): Bcl-2-antagonist of cell death [K02158]
* BAX (136158867): apoptosis regulator BAX [K02159]
* BCL2 (136166516): apoptosis regulator Bcl-2 [K02161]
* 136145676: calmodulin-1-like [K02183]
* 136158488: calmodulin-like [K02183]
* 136160686: calmodulin-1-like [K02183]
* CALM3 (136161478): (RefSeq) calmodulin-3 [K02183]
* CALM2 (136164408): (RefSeq) calmodulin-2 isoform X1 [K02183]
* CALML6 (136169377): (RefSeq) LOW QUALITY PROTEIN: calmodulin-like protein 6 [K02183]
* CALML4 (136171819): (RefSeq) calmodulin-like protein 4 [K02183]
* CALM1 (136172483): (RefSeq) calmodulin-1 isoform X1 [K02183]
* NFKB1 (136148014): nuclear factor NF-kappa-B p105 subunit [K02580]
* NFKBIB (136161311): NF-kappa-B inhibitor beta [K02581]
* NGF (136147147): nerve growth factor, beta [K02582]
* NGFR (136149475): tumor necrosis factor receptor superfamily member 16 [K02583]
* PIK3R1 (136146704): phosphoinositide-3-kinase regulatory subunit alpha/beta/delta [K02649]
* PIK3R3 (136152603): phosphoinositide-3-kinase regulatory subunit alpha/beta/delta [K02649]
* PIK3R2 (136155561): phosphoinositide-3-kinase regulatory subunit alpha/beta/delta [K02649]
* HRAS (136168910): (RefSeq) GTPase HRas isoform X1 [K02833]
* GSK3B (136173713): glycogen synthase kinase 3 beta [K03083; EC 2.7.11.26]
* SOS1 (136164449): son of sevenless [K03099]
* SOS2 (136171844): son of sevenless [K03099]
* TRAF6 (136174235): TNF receptor-associated factor 6 [K03175; EC 2.3.2.27]
* NTRK1 (136144112): neurotrophic tyrosine kinase receptor type 1 [K03176; EC 2.7.10.1]
* RAP1A (136147565): Ras-related protein Rap-1A [K04353]
* BDNF (136175018): brain-derived neurotrophic factor [K04355]
* NTF3 (136160137): neurotrophin 3 [K04356]
* NTRK2 (136176449): neurotrophic tyrosine kinase receptor type 2 [K04360; EC 2.7.10.1]
* GRB2 (136149081): growth factor receptor-bound protein 2 [K04364]
* BRAF (136170752): B-Raf proto-oncogene serine/threonine-protein kinase [K04365; EC 2.7.11.1]
* RAF1 (136166927): RAF proto-oncogene serine/threonine-protein kinase [K04366; EC 2.7.11.1]
* MAP2K1 (136172493): mitogen-activated protein kinase kinase 1 [K04368; EC 2.7.12.2]
* MAP2K2 (136155856): mitogen-activated protein kinase kinase 2 [K04369; EC 2.7.12.2]
* MAPK1 (136145840): (RefSeq) mitogen-activated protein kinase 1 isoform X1 [K04371; EC 2.7.11.24]
* MAPK3 (136160648): (RefSeq) mitogen-activated protein kinase 3 [K04371; EC 2.7.11.24]
* RPS6KA6 (136153423): ribosomal protein S6 kinase alpha-1/2/3/6 [K04373; EC 2.7.11.1]
* RPS6KA3 (136154018): ribosomal protein S6 kinase alpha-1/2/3/6 [K04373; EC 2.7.11.1]
* RPS6KA1 (136164741): ribosomal protein S6 kinase alpha-1/2/3/6 [K04373; EC 2.7.11.1]
* RPS6KA2 (136165077): ribosomal protein S6 kinase alpha-1/2/3/6 [K04373; EC 2.7.11.1]
* ATF4 (136174284): cyclic AMP-dependent transcription factor ATF-4 [K04374]
* FASLG (136169029): (RefSeq) tumor necrosis factor ligand superfamily member 6 [K04389]
* RAC1 (136160297): (RefSeq) ras-related C3 botulinum toxin substrate 1 isoform X1 [K04392]
* CDC42 (136164685): (RefSeq) cell division control protein 42 homolog [K04393]
* MAP3K1 (136146494): mitogen-activated protein kinase kinase kinase 1 [K04416; EC 2.7.11.25]
* MAP3K3 (136149265): mitogen-activated protein kinase kinase kinase 3 [K04421; EC 2.7.11.25]
* MAP3K5 (136165208): mitogen-activated protein kinase kinase kinase 5 [K04426; EC 2.7.11.25]
* MAP2K7 (136155778): mitogen-activated protein kinase kinase 7 [K04431; EC 2.7.12.2]
* CRKL (136145772): C-crk adapter molecule crk [K04438]
* CRK (136150277): C-crk adapter molecule crk [K04438]
* MAPK10 (136152807): mitogen-activated protein kinase 8/9/10 (c-Jun N-terminal kinase) [K04440; EC 2.7.11.24]
* MAPK9 (136155485): mitogen-activated protein kinase 8/9/10 (c-Jun N-terminal kinase) [K04440; EC 2.7.11.24]
* MAPK8 (136159918): mitogen-activated protein kinase 8/9/10 (c-Jun N-terminal kinase) [K04440; EC 2.7.11.24]
* MAPK13 (136151288): p38 MAP kinase [K04441; EC 2.7.11.24]
* MAPK14 (136151773): p38 MAP kinase [K04441; EC 2.7.11.24]
* MAPK11 (136160594): p38 MAP kinase [K04441; EC 2.7.11.24]
* MAPK12 (136175484): p38 MAP kinase [K04441; EC 2.7.11.24]
* MAPKAPK2 (136169961): mitogen-activated protein kinase-activated protein kinase 2 [K04443; EC 2.7.11.1]
* RPS6KA5 (136171885): ribosomal protein S6 kinase alpha-5 [K04445; EC 2.7.11.1]
* JUN (136151139): transcription factor AP-1 [K04448]
* TP53 (136149830): tumor protein p53 [K04451]
* AKT1 (136147120): RAC serine/threonine-protein kinase [K04456; EC 2.7.11.1]
* AKT2 (136161334): RAC serine/threonine-protein kinase [K04456; EC 2.7.11.1]
* AKT3 (136168320): RAC serine/threonine-protein kinase [K04456; EC 2.7.11.1]
* MAP2K5 (136171816): mitogen-activated protein kinase kinase 5 [K04463; EC 2.7.12.2]
* MAPK7 (136150256): mitogen-activated protein kinase 7 [K04464; EC 2.7.11.24]
* PSEN1 (136171460): presenilin 1 [K04505; EC 3.4.23.-]
* RHOA (136166831): (RefSeq) transforming protein RhoA [K04513]
* CAMK2D (136147825): calcium/calmodulin-dependent protein kinase (CaM kinase) II [K04515; EC 2.7.11.17]
* CAMK2A (136156276): calcium/calmodulin-dependent protein kinase (CaM kinase) II [K04515; EC 2.7.11.17]
* CAMK2G (136159879): calcium/calmodulin-dependent protein kinase (CaM kinase) II [K04515; EC 2.7.11.17]
* CAMK2B (136170272): calcium/calmodulin-dependent protein kinase (CaM kinase) II [K04515; EC 2.7.11.17]
* PSEN2 (136168291): presenilin 2 [K04522; EC 3.4.23.-]
* IRAK1 (136153383): interleukin-1 receptor-associated kinase 1 [K04730; EC 2.7.11.1]
* IRAK2 (136166624): interleukin-1 receptor-associated kinase 2 [K04731; EC 2.7.11.1]
* IRAK3 (136167242): interleukin-1 receptor-associated kinase 3 [K04732; EC 2.7.11.1]
* IRAK4 (136167200): interleukin-1 receptor-associated kinase 4 [K04733; EC 2.7.11.1]
* NFKBIA (136147363): NF-kappa-B inhibitor alpha [K04734]
* RELA (136169741): transcription factor p65 [K04735]
* NTRK3 (136146924): neurotrophic tyrosine kinase, receptor type 3 [K05101; EC 2.7.10.1]
* PLCG2 (136160877): phosphatidylinositol phospholipase C, gamma-2 [K05859; EC 3.1.4.11]
* CAMK4 (136169176): calcium/calmodulin-dependent protein kinase IV [K05869; EC 2.7.11.17]
* NFKBIE (136151396): NF-kappa-B inhibitor epsilon [K05872]
* PRKCD (136166748): novel protein kinase C delta type [K06068; EC 2.7.11.13]
* PDPK1 (136160449): 3-phosphoinositide dependent protein kinase-1 [K06276; EC 2.7.11.1]
* RAPGEF1 (136163680): Rap guanine nucleotide exchange factor 1 [K06277]
* SHC1 (136145023): SHC-transforming protein 1 [K06279]
* ABL1 (136163693): abelson tyrosine-protein kinase 1 [K06619; EC 2.7.10.2]
* YWHAE (136150278): (RefSeq) 14-3-3 protein epsilon isoform X1 [K06630]
* SH2B2 (136158582): SH2B adapter protein 2 [K07193]
* IKBKB (136176458): inhibitor of nuclear factor kappa-B kinase subunit beta [K07209; EC 2.7.11.10]
* PTPN11 (136145444): tyrosine-protein phosphatase non-receptor type 11 [K07293; EC 3.1.3.48]
* 136169108: tyrosine-protein phosphatase non-receptor type 11 [K07293; EC 3.1.3.48]
* KRAS (136171512): GTPase KRas [K07827]
* NRAS (136147215): (RefSeq) GTPase NRas [K07828]
* RAP1B (136167232): (RefSeq) ras-related protein Rap-1b [K07836]
* RIPK2 (136144954): receptor-interacting serine/threonine-protein kinase 2 [K08846; EC 2.7.11.1]
* MATK (136166870): megakaryocyte-associated tyrosine kinase [K08888; EC 2.7.10.2]
* FOXO3 (136150901): forkhead box protein O3 [K09408]
* GAB1 (136145767): GRB2-associated-binding protein 1 [K09593]
* TP73 (136169087): tumor protein p73 [K10148]
* SORT1 (136148049): sortilin [K12388]
* NTF4 (136158871): neurotrophin 4 [K12457]
* 136157725: zinc finger protein 274 [K12458]
* SH2B3 (136145820): SH2B adaptor protein 1/3 [K12459]
* SH2B1 (136160636): SH2B adaptor protein 1/3 [K12459]
* KIDINS220 (136163820): ankyrin repeat-rich membrane spanning protein [K12460]
* FRS2 (136167223): fibroblast growth factor receptor substrate 2 [K12461]
* ARHGDIA (136149273): (RefSeq) rho GDP-dissociation inhibitor 1 [K12462]
* ARHGDIG (136158417): (RefSeq) rho GDP-dissociation inhibitor 3 [K12462]
* ARHGDIB (136171836): (RefSeq) rho GDP-dissociation inhibitor 2 [K12462]
* PRDM4 (136170323): PR domain zinc finger protein 4 [K12463; EC 2.1.1.-]
* MAGED1 (136153902): melanoma-associated antigen D1 [K12464]
* BEX3 (136153667): protein BEX3 [K12465]
* IRS1 (136164866): insulin receptor substrate 1 [K16172]
* SHC2 (136167630): SHC-transforming protein 2 [K17447]
* SHC3 (136176762): SHC-transforming protein 3 [K17448]
* SHC4 (136171655): SHC-transforming protein 4 [K17449]
